Nucleotide excision repair - Chryseotalea sp. WA131a
KEGG pathway chrw03420
Organism: Chryseotalea sp. WA131a (Prokaryotes > Bacteria > Bacteroidota > Chryseotalea)
Derived from the reference map by orthology, which does not show that the pathway is active here.
Only part of this genome's gene assignments is listed here.
Class: Genetic Information Processing > Replication and repair

[Genes]
- ligA (KA713_07320): DNA ligase (NAD+) [K01972; EC 6.5.1.2]
- polA (KA713_15555): DNA polymerase I [K02335; EC 2.7.7.7]
- uvrA (KA713_16645): excinuclease ABC subunit A [K03701]
- uvrA (KA713_17275): excinuclease ABC subunit A [K03701]
- uvrB (KA713_21495): excinuclease ABC subunit B [K03702]
- mfd (KA713_16185): transcription-repair coupling factor (superfamily II helicase) [K03723; EC 5.6.2.4]
